Organism: Singulisphaera acidiphila DSM 18658, genome GCF_000242455.2 (Planctomycetota); 10 of 10 orthologous groups of one pathway present.

- PyrB, Asparta (COG0540; Hte carbamoyltransferase, catalytic subunit): SINAC_RS14895 (WP_015246469.1, 331 aa)
- PyrC, Dihydroorotase (COG0418; EC 3.5.2.3): SINAC_RS33910 (WP_315851122.1, 380 aa)
- AllB, Dihydroorotase (COG0044; EC 3.5.2.3): SINAC_RS14900 (WP_020466123.1, 437 aa)
- PyrD, Dihydroorotate dehydrogenase (COG0167; EC 1.3.5.2): SINAC_RS03580 (WP_015244329.1, 318 aa)
- PyrE, Orotate phosphoribosyltransferase (COG0461; EC 2.4.2.10): SINAC_RS05435 (WP_015244681.1, 189 aa)
- PyrF, Orotidine-5'-phosphate decarboxylase (COG0284; EC 4.1.1.23): SINAC_RS33825 (WP_015250035.1, 315 aa)
- Adk, Adenylate kinase (COG0563; EC 2.7.4.3): SINAC_RS07335 (WP_015245049.1, 215 aa), SINAC_RS31205 (WP_015249535.1, 224 aa)
- PyrH, Uridylate kinase (COG0528; EC 2.7.4.22): SINAC_RS27400 (WP_015248819.1, 252 aa)
- Ndk, Nucleoside diphosphate kinase (COG0105; EC 2.7.4.6): SINAC_RS12700 (WP_015246043.1, 151 aa)
- PyrG, CTP synthase (UTP-ammonia lyase) (COG0504; EC 6.3.4.2): SINAC_RS24985 (WP_015248349.1, 543 aa)

Pathway or system: Pyrimidine biosynthesis.
